EMBL GEMs Dietzia alimentaria 72: genome-scale metabolic model of Dietzia alimentaria 72
Built automatically with CarveMe from the RefSeq genome (Machado et al. 2018, PMID 30192979).

The model has 1201 reactions, 910 metabolites and 651 genes. Metabolites by compartment: cytosol 700, periplasm 112, extracellular space 98.
The model file names no subsystems; reactions are grouped by the subsystem or pathway that their identifiers have in BiGG, VMH, KEGG or MetaCyc, so a group may be only a fragment of its pathway.

Subsystems (reactions, genes):
- Cofactor and Prosthetic Group Biosynthesis: 116, 108
- Exchange and demand reactions: 101, 0
- Glycerophospholipid metabolism: 93, 17
- Transport, Inner Membrane: 77, 27
- Cell Envelope Biosynthesis: 74, 45
- Nucleotide Salvage Pathway: 69, 45
- Transport: 55, 32
- Alternate Carbon Metabolism: 47, 41
- Membrane Lipid Metabolism: 46, 25
- Inorganic Ion Transport and Metabolism: 30, 14
- Transport, Outer Membrane Porin: 29, 0
- Transport, extracellular: 25, 18
- Glycolysis / Gluconeogenesis: 23, 24
- Arginine and proline metabolism: 21, 22
- Purine and Pyrimidine Biosynthesis: 21, 21
- Tyrosine, Tryptophan, and Phenylalanine Metabolism: 19, 18
- Oxidative Phosphorylation: 18, 26
- Reactions with no subsystem: 17, 10
- Folate Metabolism: 15, 12
- Valine, leucine, and isoleucine metabolism: 14, 10
- Citric Acid Cycle: 14, 18
- Methionine Metabolism: 13, 12
- Threonine and Lysine Metabolism: 12, 14
- Cysteine Metabolism: 11, 15
- Histidine metabolism: 10, 12
- Fatty Acid Metabolism: 10, 6
- Pyruvate metabolism: 9, 11
- Membrane Metabolism: 9, 1
- Aromatic Compound degradation: 8, 3
- Redox Metabolism: 8, 10
- Carbohydrates and related molecules: 8, 3
- Glycine and Serine Metabolism: 8, 9
- Pentose phosphate pathway: 8, 7
- Phosphate and sulfur: 7, 1
- Transport, Outer Membrane: 6, 0
- Alanine and Aspartate Metabolism: 6, 8
- Methylglyoxal Metabolism: 6, 6
- Anaplerotic Reactions: 6, 7
- Aromatic Compounds Degradation, B Ketoadipate pathway: 5, 3
- Lipids: 5, 6
- Murein Recycling: 5, 2
- Nitrogen metabolism: 5, 3
- Lysine metabolism: 5, 6
- Murein Biosynthesis: 5, 3
- TCA cycle: 4, 3
- Polyprenyl Metabolism: 4, 1
- Glutamate metabolism: 4, 5
- Fatty Acid Degradation: 3, 9
- Vitamins and Cofactor Biosynthesis: 3, 3
- Nucleotide Metabolism: 3, 3
- Amino Acid Metabolism: 3, 5
- Membrane bioenergetics: 3, 1
- Valine, leucine and isoleucine degradation: 3, 2
- Fatty acid activation: 3, 5
- Sulfur metabolism: 3, 3
- PHAs Metabolism: 2, 1
- Propanoate metabolism: 2, 9
- Purine synthesis: 2, 1
- Riboflavin metabolism: 2, 2
- Central Metabolism: 2, 6
- Respiratory chain: 2, 2
- Glyoxylate and dicarboxylate metabolism: 2, 2
- Sugar Metabolism: 2, 2
- Biomass and maintenance functions: 2, 3
- Gluconeogenesis: 2, 1
- Respiration: 2, 2
- Cofactor Metabolism: 2, 2
- Benzoate degradation: 1, 3
- Pentose and glucuronate interconversions: 1, 1
- Aminosugars metabolism: 1, 1
- IMP Biosynthesis: 1, 3
- Ubiquinone Biosynthesis: 1, 1
- Coenzymes and prosthetic groups: 1, 1
- Pyrimidine metabolism: 1, 1
- Folate biosynthesis: 1, 0
- UTP/CTP de novo Synthesis: 1, 1
- Fatty acid synthesis: 1, 0
- Glycine, serine and threonine metabolism: 1, 1
- One carbon pool by folate: 1, 1
- Glycerolipid metabolism: 1, 1
- Glyoxylate Metabolism: 1, 1
- Calvin cycle/Pentose phosphate pathway: 1, 0
- Glutathione metabolism: 1, 2
- Putative Transporters: 1, 0
- Butanoate metabolism: 1, 2
- Terpenoid backbone biosynthesis: 1, 1
- Glycine, serine, alanine, and threonine metabolism: 1, 1
- Channel-type facilitator: 1, 3
- Fructose and mannose metabolism: 1, 1
- Photosynthesis: 1, 1
- Inositol phosphate metabolism: 1, 1
- 1 2 Propanediol Catabolism: 1, 1
- Inositol Metabolism: 1, 1
- Starch and sucrose metabolism: 1, 1
- Nicotinate and nicotinamide metabolism: 1, 1
- Purine metabolism: 1, 1
- Other: 1, 0
- NAD Metabolism: 1, 0
- Nitrite metabolism: 1, 1
- Photorespiration/Glyoxylate Degredation: 1, 0
- CoA Biosynthesis: 1, 1
- Pyridoxine Metabolism: 1, 1
- Amino acids and related molecules: 1, 0
- Nucleotides: 1, 2
- Oxidoreduction of electron transfer metabolites: 1, 1
- Sulfur Cysteine and methionine metabolism: 1, 0
- Cofactor and Prosthetic Group Metabolism: 1, 4
- Thiamine metabolism: 1, 1
- Nucleotides and nucleic acids: 1, 0

Biomass reaction Biomass reaction: 0.000215957 10-Formyltetrahydrofolate + 0.497466 L-Alanine + 0.000215957 S-Adenosyl-L-methionine + 0.286451 L-Arginine + 0.233442 L-Asparagine + 0.233442 L-Aspartate + 52.4155 ATP + 0.00504062 Calcium + 0.00504062 Chloride + 0.000557809 Coenzyme A + 9.68419e-05 Co2+ + 0.129292 CTP + 0.000686609 Cu2+ + 0.0886878 L-Cysteine + 0.0253397 DATP + 0.0261638 DCTP + 0.0261638 DGTP + 0.0253397 DTTP + 0.000215957 Flavin adenine dinucleotide oxidized + 0.00650293 Fe2+ + 0.00756142 Fe3+ + 0.254849 L-Glutamine + 0.254849 L-Glutamate + 0.59329 Glycine + 0.208303 GTP + 47.0666 H2O + 0.0917461 L-Histidine + 0.281354 L-Isoleucine + 0.189029 Potassium + 0.436303 L-Leucine + 0.332324 L-Lysine + 0.148832 L-Methionine + 0.00840103 Magnesium + 0.000215957 5,10-Methylenetetrahydrofolate + 0.000669178 Mn2+ + 9.68419e-05 Menaquinol 8 + 0.00177318 Nicotinamide adenine dinucleotide + 0.000432883 Nicotinamide adenine dinucleotide phosphate + 0.179414 L-Phenylalanine + 0.214074 L-Proline + 0.000215957 Pyridoxal 5'-phosphate + 0.000215957 Riboflavin + 0.208977 L-Serine + 0.004201 Sulfate + 0.000215957 5,6,7,8-Tetrahydrofolate + 0.000215957 Thiamine diphosphate + 0.245675 L-Threonine + 0.0550478 L-Tryptophan + 0.133541 L-Tyrosine + 0.0968419 Undecaprenyl-diphospho-N-acetylmuramoyl-(N-acetylglucosamine)-L-ala-D-glu-meso-2,6-diaminopimeloyl-D-ala-D-ala + 0.139553 UTP + 0.409798 L-Valine + 0.000330231 Zinc => 52.2462 ADP + 52.2462 H+ + 52.242 Phosphate + 0.749462 Diphosphate